Pathway: Other glycan degradation - Burkholderia vietnamiensis G4
KEGG pathway bvi00511
Organism: Burkholderia vietnamiensis G4 (Prokaryotes > Bacteria > Betaproteobacteria > Burkholderia)
The steps and any description are KEGG's general ones. This genome's genes are matched to them by orthology.
Class: Metabolism > Glycan biosynthesis and metabolism

Genes
- Bcep1808_2924: beta-N-acetylhexosaminidase [K12373; EC 3.2.1.52]
- Bcep1808_4779: Beta-mannosidase [K01192; EC 3.2.1.25]
